EMBL GEMs Lactobacillus nasuensis JCM 17158: Membrane Metabolism
Organism: Lactobacillus nasuensis JCM 17158
9 reactions and 1 gene.
The model file names no subsystems; reactions are grouped by the subsystem or pathway that their identifiers have in BiGG, VMH, KEGG or MetaCyc, so a group may be only a fragment of its pathway.

1. FASm220
   3 H+ + (S)-Methylmalonyl-CoA + 2 Nicotinamide adenine dinucleotide phosphate - reduced + Arachidic acid => CO2 + Coenzyme A + H2O + 2 Nicotinamide adenine dinucleotide phosphate + Methyl behenic acid  (cytosol)
   Genes: WP_056951633.1

2. FASm240
   3 H+ + (S)-Methylmalonyl-CoA + 2 Nicotinamide adenine dinucleotide phosphate - reduced + Methyl behenic acid => CO2 + Coenzyme A + H2O + 2 Nicotinamide adenine dinucleotide phosphate + Dimethyl lignoceric acid  (cytosol)
   Genes: WP_056951633.1

3. FASm260
   3 H+ + (S)-Methylmalonyl-CoA + 2 Nicotinamide adenine dinucleotide phosphate - reduced + Dimethyl lignoceric acid => CO2 + Coenzyme A + H2O + 2 Nicotinamide adenine dinucleotide phosphate + Tri-methyl hexacosanoate  (cytosol)
   Genes: WP_056951633.1

4. FASm280
   3 H+ + (S)-Methylmalonyl-CoA + 2 Nicotinamide adenine dinucleotide phosphate - reduced + Tri-methyl hexacosanoate => CO2 + Coenzyme A + H2O + 2 Nicotinamide adenine dinucleotide phosphate + Tetra-methyl octacosanoate  (cytosol)
   Genes: WP_056951633.1

5. PDIMAS
   2 H+ + 2 Tetra-methyl octacosanoate + Phthiocerol A => 2 H2O + Phthiocerol dimycocerosate A (Mtb)  (cytosol)

6. PREPTHS
   14 H+ + 2 Malonyl-CoA + 2 (S)-Methylmalonyl-CoA + 10 Nicotinamide adenine dinucleotide phosphate - reduced + Eicosanoyl-ACP (n-C20:0) => 2 CO2 + 4 Coenzyme A + 5 H2O + 10 Nicotinamide adenine dinucleotide phosphate + Phthiocerol precursor bound ACP  (cytosol)

7. PREPHACPH
   H2O + Phthiocerol precursor bound ACP => Acyl carrier protein + H+ + Phthiocerol precursor  (cytosol)

8. PHTHDLS
   H+ + Phthiocerol precursor => CO2 + Phthiodolone  (cytosol)

9. PHTHS
   S-Adenosyl-L-methionine + Nicotinamide adenine dinucleotide phosphate - reduced + Phthiodolone => S-Adenosyl-L-homocysteine + Nicotinamide adenine dinucleotide phosphate + Phthiocerol A  (cytosol)